Organism: Streptococcus cuniculipharyngis. Proteins placed by automatic annotation (unreviewed entries).

Sub-pathway: D-ribose 5-phosphate from D-ribulose 5-phosphate (non-oxidative stage)
Step 1 of 1: ribose-5-phosphate isomerase (EC 5.3.1.6). Genes: rpiA (FRX57_03695, A0A5C5SDK4)
  aldehydo-D-ribose 5-phosphate = D-ribulose 5-phosphate [RHEA:14657]

Pathway: pentose phosphate pathway (carbohydrate degradation) in Streptococcus cuniculipharyngis.
